Beta-alanine biosynthesis in Strix occidentalis caurina

Class: Amino-acid biosynthesis. Proteins placed by automatic annotation (unreviewed entries).

Member: dihydropyrimidine dehydrogenase (NADP(+)) (EC 1.3.1.2). Genes: ENSSOCG00000012901.1 (A0A8D0FNV6)
  5,6-dihydrothymine + NADP(+) = thymine + NADPH + H(+) [RHEA:58284]
  5,6-dihydrouracil + NADP(+) = uracil + NADPH + H(+) [RHEA:18093]
